A KEGG organism pathway
Organism: Aphis gossypii (cotton aphid) (Eukaryotes > Animals > Insects > other Insecta)
The steps and any description are KEGG's general ones. This genome's genes are matched to them by orthology.

[Genes]
114120761: RING-box protein 1A [K03868; EC 2.3.2.32]
126552116: RING-box protein 1A-like [K03868; EC 2.3.2.32]
126552761: RING-box protein 1A-like [K03868; EC 2.3.2.32]
Cul4 (114120905): cullin-4B [K10609]
114120326: DNA damage-binding protein 1-like isoform X1 [K10610]
pic (114131095): DNA damage-binding protein 1 [K10610]
Xpc (114132200): DNA repair protein complementing XP-C cells [K10838]
Rad23 (114120955): UV excision repair protein RAD23 homolog B [K10839]
114130111: DNA excision repair protein ERCC-8-like isoform X1 [K10570]
114122999: DNA excision repair protein ERCC-6-like isoform X1 [K10841]
114120880: UV-stimulated scaffold protein A-like isoform X1 [K23720]
114124531: DNA-directed RNA polymerase II subunit RPB1 [K03006; EC 2.7.7.6]
114127403: DNA-directed RNA polymerase II subunit RPB1-like [K03006; EC 2.7.7.6]
RpII140 (114119608): DNA-directed RNA polymerase II subunit RPB2 [K03010; EC 2.7.7.6]
114119820: DNA-directed RNA polymerase II subunit RPB3-like [K03011]
114123790: DNA-directed RNA polymerase II subunit RPB3-like [K03011]
114125991: DNA-directed RNA polymerase II subunit Rpb4-like [K03012]
114126948: DNA-directed RNA polymerase II subunit Rpb4-like [K03012]
Rpb5 (114132029): DNA-directed RNA polymerases I, II, and III subunit RPABC1 isoform X1 [K03013]
RpII18 (114119858): DNA-directed RNA polymerases I, II, and III subunit RPABC2 [K03014]
Rpb7 (114126819): DNA-directed RNA polymerase II subunit RPB7 [K03015]
Rpb8 (114128922): DNA-directed RNA polymerases I, II, and III subunit RPABC3 [K03016]
RpII15 (114126586): DNA-directed RNA polymerase II subunit RPB9 [K03017]
Rpb10 (114119687): DNA-directed RNA polymerases I, II, and III subunit RPABC5 [K03007]
Rpb12 (114119742): DNA-directed RNA polymerases I, II, and III subunit RPABC4 [K03009]
114125624: DNA-directed RNA polymerase II subunit RPB11 [K03008]
114127923: uncharacterized protein LOC114127923 [K21987]
Cdk7 (114123624): cyclin-dependent kinase 7 [K02202; EC 2.7.11.22, 2.7.11.23]
Mat1 (114129949): CDK-activating kinase assembly factor MAT1 [K10842]
CycH (114119427): cyclin-H [K06634]
hay (114125447): general transcription and DNA repair factor IIH helicase subunit XPB [K10843; EC 5.6.2.4]
Xpd (114123218): general transcription and DNA repair factor IIH helicase subunit XPD [K10844; EC 5.6.2.3]
Tfb5 (114120700): general transcription factor IIH subunit 5 [K10845]
Tfb1 (114126362): general transcription factor IIH subunit 1 [K03141]
Ssl1 (114126974): general transcription factor IIH subunit 2 [K03142]
Tfb4 (114121132): general transcription factor IIH subunit 3 [K03143]
mrn (114130696): general transcription factor IIH subunit 4 [K03144]
mus201 (114119015): DNA excision repair protein ERCC-5 homolog [K10846]
Xpac (114125760): DNA repair protein complementing XP-A cells homolog [K10847]
114120034: replication protein A 70 kDa DNA-binding subunit-like [K07466]
114120296: LOW QUALITY PROTEIN: replication protein A 70 kDa DNA-binding subunit-like [K07466]
RPA2 (114120492): replication protein A 32 kDa subunit-B [K10739]
114130481: uncharacterized protein LOC114130481 [K10740]
mei-9 (114129523): DNA repair endonuclease XPF [K10848; EC 3.1.-.-]
Ercc1 (114127945): DNA excision repair protein ERCC-1 [K10849]
PolD1 (114122085): DNA polymerase delta catalytic subunit [K02327; EC 2.7.7.7]
PolD2 (114130924): DNA polymerase delta subunit 2 [K02328]
114129179: origin recognition complex subunit 1-like [K03504]
DNApol-epsilon255 (114120742): DNA polymerase epsilon catalytic subunit 1 [K02324; EC 2.7.7.7]
DNApol-epsilon58 (114120926): DNA polymerase epsilon subunit 2 [K02325; EC 2.7.7.7]
Chrac-14 (114119350): DNA polymerase epsilon subunit 3 [K02326; EC 2.7.7.7]
114128351: uncharacterized protein LOC114128351 [K03506; EC 2.7.7.7]
PCNA (114129144): proliferating cell nuclear antigen [K04802]
Gnf1 (114120789): replication factor C subunit 1 [K10754]
RfC4 (114122298): replication factor C subunit 2 [K10755]
114128924: replication factor C subunit 4 [K10755]
RfC3 (114119922): replication factor C subunit 5 [K10756]
RfC38 (114128560): replication factor C subunit 3 [K10756]

This pathway is Nucleotide excision repair - Aphis gossypii (cotton aphid).
KEGG pathway ags03420
Class: Genetic Information Processing > Replication and repair
